Organism: Acer truncatum
Source: MapMan bin assignment (PLAZA 5.0)

Genes assigned to this bin (1):
- Atru.chr6.2304

MapMan bin: Coenzyme metabolism > NAD/NADP biosynthesis > de-novo pathway > aspartate oxidase
Identifier: 7.9.1.1
Parent bin: Coenzyme metabolism > NAD/NADP biosynthesis > de-novo pathway
